Quinolate metabolism in Xiphorhynchus elegans

Class: Secondary metabolite metabolism. Proteins placed by automatic annotation (unreviewed entries).

Member: aminocarboxymuconate-semialdehyde decarboxylase (EC 4.1.1.45). Genes: Acmsd_0 (XIPELE_R08873, A0A7L3PAB3), Acmsd_1 (XIPELE_R03968, A0A7L3PNB3)
  (2Z,4Z)-2-amino-3-carboxymuconate 6-semialdehyde + H(+) = 2-aminomuconate 6-semialdehyde + CO2 [RHEA:16557]
